A KEGG organism pathway
Organism: Zonotrichia leucophrys gambelii (white-crowned sparrow) (Eukaryotes > Animals > Birds > Passeriformes)
Derived from the reference map by orthology, which does not show that the pathway is active here.
Only part of this genome's gene assignments is listed here.

[Reaction sequence 1]
Step 1: L-Tyrosine => 3-(4-Hydroxyphenyl)pyruvate. L-Tyrosine + 2-Oxoglutarate <=> 3-(4-Hydroxyphenyl)pyruvate + L-Glutamate (R00734, EC 2.6.1.1, 2.6.1.5). Catalysed by tyrosine aminotransferase: TAT (135452675); aspartate aminotransferase, cytoplasmic: GOT1 (135449415); aspartate aminotransferase, mitochondrial: GOT2 (135452748). Alternatively: L-Tyrosine + H2O + Oxygen <=> 3-(4-Hydroxyphenyl)pyruvate + Ammonia + Hydrogen peroxide (R00729, EC 1.4.3.2). Catalysed by L-amino-acid oxidase: IL4I1 (135460721).
Step 2: 3-(4-Hydroxyphenyl)pyruvate => Homogentisate. 3-(4-Hydroxyphenyl)pyruvate + Oxygen <=> Homogentisate + CO2 (R02521, EC 1.13.11.27). Catalysed by 4-hydroxyphenylpyruvate dioxygenase: HPD (135454587).
Step 3: Homogentisate => 4-Maleylacetoacetate. Homogentisate + Oxygen <=> 4-Maleylacetoacetate (R02519, EC 1.13.11.5). Catalysed by homogentisate 1,2-dioxygenase: HGD (135442674).
Step 4: 4-Maleylacetoacetate <=> 4-Fumarylacetoacetate (R03181, EC 5.2.1.2). Catalysed by maleylacetoacetate isomerase: GSTZ1 (135449272).
Step 5: 4-Fumarylacetoacetate => Acetoacetate + Fumarate. Acetoacetate + Fumarate <=> 4-Fumarylacetoacetate + H2O (R01364, EC 3.7.1.2). Catalysed by fumarylacetoacetase: FAH (135452257).

[Reaction sequence 2]
Step 1: L-Tyrosine => 3-Iodo-L-tyrosine. Hydroiodic acid + 3-Iodo-L-tyrosine <=> Iodine + L-Tyrosine (R03539, EC 1.11.1.8). Catalysed by thyroid peroxidase: TPO (135446359).
Step 2: 3-Iodo-L-tyrosine => 3,5-Diiodo-L-tyrosine. Hydroiodic acid + 3,5-Diiodo-L-tyrosine <=> 3-Iodo-L-tyrosine + Iodine (R03973, EC 1.11.1.8). Catalysed by thyroid peroxidase: TPO.
Step 3: 3,5-Diiodo-L-tyrosine => Triiodothyronine. 3-Iodo-L-tyrosine + 3,5-Diiodo-L-tyrosine + Hydrogen peroxide <=> Triiodothyronine + Dehydroalanine + 2 H2O (R03953, EC 1.11.1.8). Catalysed by thyroid peroxidase: TPO.
Step 4: From the product of step 2: 3,5-Diiodo-L-tyrosine => Thyroxine. 2 3,5-Diiodo-L-tyrosine + Hydrogen peroxide <=> Thyroxine + Dehydroalanine + 2 H2O (R03208, EC 1.11.1.8). Catalysed by thyroid peroxidase: TPO.

[Reaction sequence 3]
Step 1: L-Tyrosine => 3,4-Dihydroxy-L-phenylalanine. L-Tyrosine + Oxygen <=> 3,4-Dihydroxy-L-phenylalanine + H2O (R00731, EC 1.14.18.1). Catalysed by tyrosinase: TYR (135459902).
Step 2: 3,4-Dihydroxy-L-phenylalanine => Dopamine. 3,4-Dihydroxy-L-phenylalanine <=> Dopamine + CO2 (R02080, EC 4.1.1.28). Catalysed by aromatic-L-amino-acid/L-tryptophan decarboxylase: DDC (135444229).
Step 3: Dopamine => L-Noradrenaline. Dopamine + 2 Ascorbate + Oxygen <=> L-Noradrenaline + 2 Monodehydroascorbate + H2O (R02535, EC 1.14.17.1). Catalysed by dopamine beta-monooxygenase: DBH (135454926).
Step 4: L-Noradrenaline => L-Adrenaline. S-Adenosyl-L-methionine + L-Noradrenaline <=> S-Adenosyl-L-homocysteine + L-Adrenaline (R02533, EC 2.1.1.28). Catalysed by phenylethanolamine N-methyltransferase: PNMT (135458467).

[Further reactions]
- 3,4-Dihydroxyphenylacetate => Homovanillate. S-Adenosyl-L-methionine + 3,4-Dihydroxyphenylacetate <=> S-Adenosyl-L-homocysteine + Homovanillate (R03304, EC 2.1.1.6). Catalysed by catechol O-methyltransferase: TOMT (135454112), COMT (135454759).
- L-Dopachrome <=> 5,6-Dihydroxyindole-2-carboxylate (R03673, EC 5.3.3.12). Catalysed by dopachrome tautomerase: DCT (135451024).
- 5,6-Dihydroxyindole-2-carboxylate => 5,6-Indolequinone-2-carboxylic acid. 2 5,6-Dihydroxyindole-2-carboxylate + Oxygen <=> 2 5,6-Indolequinone-2-carboxylic acid + 2 H2O (R08965, EC 1.14.18.-). Catalysed by tyrosinase-related protein 1: TYRP1 (135459593).
- 5,6-Dihydroxyindole => Indole-5,6-quinone. 2 5,6-Dihydroxyindole + Oxygen <=> 2 Indole-5,6-quinone + 2 H2O (R04884, EC 1.14.18.1). Catalysed by tyrosinase: TYR.
- L-Tyrosine => Tyramine. L-Tyrosine <=> Tyramine + CO2 (R00736, EC 4.1.1.28). Catalysed by aromatic-L-amino-acid/L-tryptophan decarboxylase: DDC.
- Tyramine => 4-Hydroxyphenylacetaldehyde. Tyramine + H2O + Oxygen <=> 4-Hydroxyphenylacetaldehyde + Ammonia + Hydrogen peroxide (R02382, EC 1.4.3.21). Catalysed by primary-amine oxidase: 135458539, AOC3 (135458540).
- 3-Fumarylpyruvate => Pyruvate + Fumarate. 3-Fumarylpyruvate + H2O <=> Fumarate + Pyruvate (R01085, EC 3.7.1.5). Catalysed by acylpyruvate hydrolase: FAHD1 (135453993).
- Gentisate aldehyde => 2,5-Dihydroxybenzoate. 2,5-Dihydroxybenzoate + Hydrogen peroxide <=> Gentisate aldehyde + Oxygen + H2O (R02657, EC 1.2.3.1). Catalysed by aldehyde oxidase: AOX1 (135450115).
- L-Tyrosine => Dopaquinone. 3,4-Dihydroxy-L-phenylalanine + L-Tyrosine + Oxygen <=> Dopaquinone + 3,4-Dihydroxy-L-phenylalanine + H2O (R02078, EC 1.14.18.1). Catalysed by tyrosinase: TYR.
- Dopamine => 3,4-Dihydroxyphenylacetaldehyde. Dopamine + H2O + Oxygen <=> 3,4-Dihydroxyphenylacetaldehyde + Ammonia + Hydrogen peroxide (R04300, EC 1.4.3.21). Catalysed by primary-amine oxidase: 135458539, AOC3.
- Dopamine => 3-Methoxytyramine. S-Adenosyl-L-methionine + Dopamine <=> S-Adenosyl-L-homocysteine + 3-Methoxytyramine (R04301, EC 2.1.1.6). Catalysed by catechol O-methyltransferase: TOMT, COMT.
- 3,4-Dihydroxymandelate <=> 3-Methoxy-4-hydroxymandelate. S-Adenosyl-L-methionine + 3,4-Dihydroxymandelate <=> S-Adenosyl-L-homocysteine + 3-Methoxy-4-hydroxymandelate (R04887, EC 2.1.1.6). Catalysed by catechol O-methyltransferase: TOMT, COMT.
- L-Noradrenaline => L-Normetanephrine. S-Adenosyl-L-methionine + L-Noradrenaline <=> S-Adenosyl-L-homocysteine + L-Normetanephrine (R02534, EC 2.1.1.6). Catalysed by catechol O-methyltransferase: TOMT, COMT.
- L-Adrenaline => L-Metanephrine. S-Adenosyl-L-methionine + L-Adrenaline <=> S-Adenosyl-L-homocysteine + L-Metanephrine (R02920, EC 2.1.1.6). Catalysed by catechol O-methyltransferase: TOMT, COMT.
- 3,4-Dihydroxyphenylethyleneglycol <=> 3,4-Dihydroxymandelaldehyde. 3,4-Dihydroxyphenylethyleneglycol + NAD+ <=> 3,4-Dihydroxymandelaldehyde + NADH + H+ (R04880, EC 1.1.1.1). Catalysed by S-(hydroxymethyl)glutathione dehydrogenase / alcohol dehydrogenase: 135446772.
- 3,4-Dihydroxyphenylethyleneglycol => 3-Methoxy-4-hydroxyphenylethyleneglycol. S-Adenosyl-L-methionine + 3,4-Dihydroxyphenylethyleneglycol <=> S-Adenosyl-L-homocysteine + 3-Methoxy-4-hydroxyphenylethyleneglycol (R04881, EC 2.1.1.6). Catalysed by catechol O-methyltransferase: TOMT, COMT.

This pathway is Tyrosine metabolism - Zonotrichia leucophrys gambelii (white-crowned sparrow).
KEGG pathway zle00350
Class: Metabolism > Amino acid metabolism

[Modules complete in this genome]
- Thyroid hormone biosynthesis, tyrosine => triiodothyronine/thyroxine (M00043)
- Catecholamine biosynthesis, tyrosine => dopamine => noradrenaline => adrenaline (M00042)
- Tyrosine degradation, tyrosine => homogentisate (M00044)
